Organism: Mycetohabitans rhizoxinica HKI 454, genome GCF_000198775.1 (Betaproteobacteria); 11 of 16 orthologous groups of one pathway present.

- RsmA, 16S rRNA A1518 and A1519 N6-dimethyltransferase RsmA/KsgA/DIM1 (COG0030; EC 2.1.1.182): RBRH_RS10610 (WP_013436261.1, 286 aa)
- RsmB, 16S rRNA C967 or C1407 C5-methylase, RsmB/RsmF family (COG0144; EC 2.1.1.176): RBRH_RS02275 (WP_013434313.1, 428 aa), RBRH_RS12095 (WP_013436604.1, 460 aa)
- RsmD, 16S rRNA G966 N2-methylase RsmD (COG0742; EC 2.1.1.171): RBRH_RS11100 (WP_013436367.1, 237 aa)
- RsmE, 16S rRNA U1498 N3-methylase RsmE (COG1385; EC 2.1.1.193): RBRH_RS01590 (WP_041753015.1, 251 aa)
- RsmG, 16S rRNA G527 N7-methylase RsmG (COG0357; EC 2.1.1.170): RBRH_RS00490 (WP_013433900.1, 236 aa)
- RmsH, 16S rRNA C1402 N4-methylase RsmH (COG0275; EC 2.1.1.199): RBRH_RS01250 (WP_041753995.1, 313 aa)
- RsmI, 16S rRNA C1402 (ribose-2'-O) methylase RsmI (COG0313; EC 2.1.1.198): RBRH_RS03285 (WP_013434534.1, 236 aa), RBRH_RS11670 (WP_232509298.1, 295 aa)
- RimM, 16S rRNA maturation factor RimM (COG0806): RBRH_RS03080 (WP_013434490.1, 219 aa)
- RsuA, 16S rRNA U516 or 23S rRNA U2605 pseudouridylate synthase RsuA (COG1187; EC 5.4.99.19): RBRH_RS02205 (WP_013434297.1, 189 aa), RBRH_RS02380 (WP_041753089.1, 233 aa), RBRH_RS06185 (WP_232509354.1, 544 aa), RBRH_RS17140 (WP_013435247.1, 522 aa)
- YbeY, 16S rRNA maturation RNase YbeY (COG0319): RBRH_RS10430 (WP_013436217.1, 157 aa)
- RlmE, 16S rRNA U1369 methylase RlmE/FtsJ (COG0293): RBRH_RS03610 (WP_041753191.1, 218 aa)
Not found in this genome: RsmC (COG2813), IMP4 (COG2136), Nop10 (COG2260), Tsr3 (COG2042), GAR1 (COG3277)

Pathway or system: 16S rRNA modification.
